glyoxylate cycle

Organism: Zea mays P39
Source: MaizeGDB_E2P2_P39 E2P2 pathway table (computationally predicted pathway/genome database)

Identifier: GLYOXYLATE-BYPASS
Synonyms: glyoxylate bypass; glyoxylate shunt
Pathway class: Generation of Precursor Metabolites and Energy
Part of: superpathway of glyoxylate cycle and fatty acid degradation
Linked pathways: acetyl-CoA -> pyruvate decarboxylation to acetyl CoA; succinate -> Biosynthesis
Evidence in the reference record: experimental

Summary (from the reference record of this pathway):
General Information: The glyoxylate cycle is involved primarily in the conversion of lipids into carbohydrates, which occurs in germinating oil seeds (for an overview, see superpathway of glyoxylate cycle and fatty acid degradation). This pathway is essentially a modified version of the TCA cycle (see TCA cycle II (plants and fungi)) that bypasses those steps in the cycle that lead to a loss of CO2. This pathway uses a two-step bypass (compared to the TCA cycle), which converts D-isocitrate to form succinate and (S)-malate via the formation of glyoxylate. The two enzymes responsible for this bypass are isocitrate lyase (EC 4.1.3.1) and malate synthase (EC 2.3.3.9).

Reaction steps:
1. acetyl-CoA + H2O + oxaloacetate => citrate + coenzyme A + H+ (EC 2.3.3.3, 2.3.3.16, 2.3.3.1; CITSYN-RXN)
   enzyme: citrate (Re)-synthase, encoded by Zm00040ab220330, Zm00040ab220340, Zm00040ab252230, Zm00040ab255510
   follows step 6
2. citrate <=> cis-aconitate + H2O (EC 4.2.1.3; ACONITATEDEHYDR-RXN)
   no enzyme is linked to this step in the database
3. cis-aconitate + H2O <=> D-threo-isocitrate (EC 4.2.1.3; ACONITATEHYDR-RXN)
   no enzyme is linked to this step in the database
4. D-threo-isocitrate => glyoxylate + succinate (EC 4.1.3.1; ISOCIT-CLEAV-RXN)
   enzyme: isocitrate lyase, encoded by Zm00040ab344030
5. acetyl-CoA + H2O + glyoxylate => H+ + (S)-malate + coenzyme A (EC 2.3.3.9; MALSYN-RXN)
   enzyme: malate synthase, encoded by Zm00040ab084540
6. (S)-malate + NAD+ <=> oxaloacetate + NADH + H+ (EC 1.1.1.37; MALATE-DEH-RXN)
   enzyme: (S)-malate dehydrogenase (NAD(+), oxaloacetate-forming), encoded by Zm00040ab043710, Zm00040ab048520, Zm00040ab062610, Zm00040ab079560, Zm00040ab142720, Zm00040ab168670, Zm00040ab191440, Zm00040ab236520, Zm00040ab315610, Zm00040ab323900, Zm00040ab349510, Zm00040ab366510

Genes (18): Zm00040ab220330, Zm00040ab220340, Zm00040ab252230, Zm00040ab255510, Zm00040ab344030, Zm00040ab084540, Zm00040ab043710, Zm00040ab048520, Zm00040ab062610, Zm00040ab079560, Zm00040ab142720, Zm00040ab168670, Zm00040ab191440, Zm00040ab236520, Zm00040ab315610, Zm00040ab323900, Zm00040ab349510, Zm00040ab366510
